Pathway: Benzoate degradation - Anseongella ginsenosidimutans
KEGG pathway agd00362
Organism: Anseongella ginsenosidimutans (Prokaryotes > Bacteria > Bacteroidota > Anseongella)
The steps and any description are KEGG's general ones. This genome's genes are matched to them by orthology.
Class: Metabolism > Xenobiotics biodegradation and metabolism

[Reactions]
Catechol => 2-Hydroxymuconate semialdehyde. Catechol + Oxygen <=> 2-Hydroxymuconate semialdehyde (R00816, EC 1.13.11.2). Catalysed by catechol 2,3-dioxygenase: FRZ59_00305.
3-Oxoadipyl-CoA => Succinyl-CoA + Acetyl-CoA. Succinyl-CoA + Acetyl-CoA <=> CoA + 3-Oxoadipyl-CoA (R00829, EC 2.3.1.16). Catalysed by acetyl-CoA acyltransferase: FRZ59_07870.
2-Carboxy-2,5-dihydro-5-oxofuran-2-acetate <=> 2-Oxo-2,3-dihydrofuran-5-acetate. 2-Carboxy-2,5-dihydro-5-oxofuran-2-acetate <=> 2-Oxo-2,3-dihydrofuran-5-acetate + CO2 (R03470, EC 4.1.1.44). Catalysed by 4-carboxymuconolactone decarboxylase: FRZ59_10945.
3-Oxopimeloyl-CoA => Glutaryl-CoA. 3-Oxopimeloyl-CoA + CoA <=> Glutaryl-CoA + Acetyl-CoA (R05586, EC 2.3.1.16). Catalysed by acetyl-CoA acyltransferase: FRZ59_07870.
Glutaryl-CoA => Crotonoyl-CoA. Glutaryl-CoA + Electron-transferring flavoprotein <=> Crotonoyl-CoA + Reduced electron-transferring flavoprotein + CO2 (R02488, EC 1.3.8.6). Catalysed by glutaryl-CoA dehydrogenase: FRZ59_13480.
(S)-3-Hydroxybutanoyl-CoA => Acetoacetyl-CoA. (S)-3-Hydroxybutanoyl-CoA + NADP+ <=> Acetoacetyl-CoA + NADPH + H+ (R01976, EC 1.1.1.157). Catalysed by 3-hydroxybutyryl-CoA dehydrogenase: FRZ59_11790.
Acetoacetyl-CoA => Acetyl-CoA. 2 Acetyl-CoA <=> CoA + Acetoacetyl-CoA (R00238, EC 2.3.1.16, 2.3.1.9). Catalysed by acetyl-CoA C-acetyltransferase: FRZ59_12020; acetyl-CoA acyltransferase: FRZ59_07870.
3-Sulfocatechol => 2-Hydroxymuconate. 3-Sulfocatechol + Oxygen + H2O <=> 2-Hydroxymuconate + Sulfite (R07795, EC 1.13.11.2). Catalysed by catechol 2,3-dioxygenase: FRZ59_00305.
